Peroxisome - Corallococcus coralloides
KEGG pathway ccx04146
Organism: Corallococcus coralloides (Prokaryotes > Bacteria > Myxococcota > Corallococcus)
The steps and any description are KEGG's general ones. This genome's genes are matched to them by orthology.
Class: Cellular Processes > Transport and catabolism

Genes
mmgC3 (COCOR_07019): putative acyl-CoA dehydrogenase [K00232; EC 1.3.3.6]
lcfB (COCOR_01538): putative long-chain-fatty-acid--CoA ligase [K01897; EC 6.2.1.3]
lcfB1 (COCOR_03100): Long-chain-fatty-acid--CoA ligase [K01897; EC 6.2.1.3]
fadD5 (COCOR_04525): putative long-chain-fatty-acid--CoA ligase [K01897; EC 6.2.1.3]
fadD2 (COCOR_05103): putative long-chain-fatty-acid--CoA ligase [K01897; EC 6.2.1.3]
fadD1 (COCOR_05270): AMP-dependent synthetase and ligase [K01897; EC 6.2.1.3]
nudC (COCOR_00450): NUDIX family hydrolase [K03426; EC 3.6.1.22]
mvk (COCOR_02447): mevalonate kinase [K00869; EC 2.7.1.36]
COCOR_07788: class V aminotransferase [K00830; EC 2.6.1.44, 2.6.1.45, 2.6.1.51]
icd (COCOR_04503): isocitrate dehydrogenase, NADP-dependent [K00031; EC 1.1.1.42]
mvaB (COCOR_04250): hydroxymethylglutaryl-CoA lyase [K01640; EC 4.1.3.4]
katE (COCOR_01058): catalase HPII [K03781; EC 1.11.1.6]
katB (COCOR_03524): catalase KatB [K03781; EC 1.11.1.6]
katA (COCOR_06739): catalase [K03781; EC 1.11.1.6]
sodC (COCOR_06387): superoxide dismutase, Cu-Zn [K04565; EC 1.15.1.1]
sodB (COCOR_03297): superoxide dismutase, Fe [K04564; EC 1.15.1.1]
